phaeogem Halopteris paniculata: dermatan sulfate biosynthesis
Organism: Halopteris paniculata
3 reactions and 4 genes.

reaction | equation | compartment | EC | gene rule | PMID
3'-phospho-5'-adenylyl sulfate:[dermatan]-N-acetyl-D-galactosamine 4-sulfotransferase | dermatan-[core protein] + 3'-phosphoadenylyl-sulfate -> [dermatan sulfate] containing 4-O-sulfo-N-acetyl-D-galactosamine + adenosine 3',5'-bisphosphate + H+ | cytosol | - | H_paniculata_contig3470_9255_1 and H_paniculata_contig8418_16424_1 | -
RXN-22504 | 3'-phosphoadenylyl-sulfate + [dermatan-sulfate] containing 2-O-sulfo-α-L-iduronate -> H+ + dermatan sulfate containing 4-O-sulfo-N-acetyl-D-galactosamine and L-iduronate 2-O-sulfate + adenosine 3',5'-bisphosphate | cytosol | - | H_paniculata_contig3470_9255_1 and H_paniculata_contig8418_16424_1 | -
3'-phosphoadenylyl-sulfate:[dermatan]-4-O-sulfo-N-acetyl-D-galactosamine 6-O-sulfotransferase | dermatan sulfate containing 4-O-sulfo-N-acetyl-D-galactosamine and L-iduronate 2-O-sulfate + 3'-phosphoadenylyl-sulfate -> dermatan sulfate containing 4,6-di-O-sulfo-N-acetyl-D-galactosamine and L-iduronate 2-O-sulfate + adenosine 3',5'-bisphosphate + H+ | cytosol | - | (H_paniculata_contig3470_9255_1 and H_paniculata_contig8418_16424_1) or (H_paniculata_contig10772_488_1 and H_paniculata_contig22150_5870_1) | -